DNA damage response > base excision repair (BER)
Lolium perenne, MapMan bin assignment (PLAZA 5.0)

Identifier: 14.5
Parent bin: DNA damage response
Child terms with annotated genes: DNA damage response > base excision repair (BER) > formamidopyrimidine-DNA glycosylase (FPG1) (1); DNA damage response > base excision repair (BER) > apurinic/apyrimidinic (AP) endonuclease activities (3); DNA damage response > base excision repair (BER) > bifunctional glycosylase-lyase and endonuclease (NTH) (1); DNA damage response > base excision repair (BER) > oxoguanine DNA glycosylase (OGG1) (1); DNA damage response > base excision repair (BER) > methyladenine-DNA glycosylase (MAG) (1); DNA damage response > base excision repair (BER) > bifunctional DNA glycosylase/lyase (ROS1) (3); DNA damage response > base excision repair (BER) > DNA ligase (LIG1) (1); DNA damage response > base excision repair (BER) > DNA phosphatase (ZDP) (1); DNA damage response > base excision repair (BER) > DNA repair protein (XRCC1) (1); DNA damage response > base excision repair (BER) > flap structure-specific endonuclease (FEN1) (2)

DNA damage response > base excision repair (BER) > formamidopyrimidine-DNA glycosylase (FPG1) (1):
- V3.Lp_chr7_0.1G11980

DNA damage response > base excision repair (BER) > apurinic/apyrimidinic (AP) endonuclease activities (3):
- V3.Lp_chr5_0G17460
- V3.Lp_chr1_0G5902
- V3.Lp_chr3_0G18666

DNA damage response > base excision repair (BER) > bifunctional glycosylase-lyase and endonuclease (NTH) (1):
V3.Lp_chr4_0G10260

DNA damage response > base excision repair (BER) > oxoguanine DNA glycosylase (OGG1) (1):
V3.Lp_chr6_0G10068

DNA damage response > base excision repair (BER) > methyladenine-DNA glycosylase (MAG) (1):
V3.Lp_chr6_0G17414

DNA damage response > base excision repair (BER) > bifunctional DNA glycosylase/lyase (ROS1) (3):
- V3.Lp_chr1_0G16026
- V3.Lp_chr1_0G11334
- V3.Lp_chr5_0G10322

DNA damage response > base excision repair (BER) > DNA ligase (LIG1) (1):
- V3.Lp_chr1_0G8928

DNA damage response > base excision repair (BER) > DNA phosphatase (ZDP) (1):
- V3.Lp_chr3_0G17480

DNA damage response > base excision repair (BER) > DNA repair protein (XRCC1) (1):
- V3.Lp_chr7_0.1G798

DNA damage response > base excision repair (BER) > flap structure-specific endonuclease (FEN1) (2):
V3.Lp_chr1_0G15486, V3.Lp_chr4_0G1914
